Membrane Lipid Metabolism in Acidihalobacter prosperus V6
Subsystem of EMBL GEMs Acidihalobacter prosperus V6, a genome-scale metabolic model of Acidihalobacter prosperus V6. It holds 44 reactions and 17 genes.
The model file names no subsystems; reactions are grouped by the subsystem or pathway that their identifiers have in BiGG, VMH, KEGG or MetaCyc, so a group may be only a fragment of its pathway.

reaction | equation | compartment | EC | gene rule | PMID
Acetyl-CoA C-acetyltransferase | 2 Acetyl-CoA <-> Acetoacetyl-CoA + CoA | cytosol | 2.3.1.9 | - | -
Acetyl-CoA C-acyltransferase (butanoyl-CoA) (r) | Acetyl-CoA + Butanoyl-CoA <-> 3-Oxohexanoyl-CoA + CoA | cytosol | 2.3.1.9 | - | -
Acetyl-CoA carboxylase | Acetyl-CoA + ATP + Bicarbonate -> ADP + H+ + Malonyl-CoA + Phosphate | cytosol | 6.4.1.2 | WP_070071755.1 and WP_070071756.1 and WP_070072468.1 and WP_070072919.1 | -
Malonyl-CoA-ACP transacylase | Acyl carrier protein + Malonyl-CoA <-> CoA + Malonyl-[acyl-carrier protein] | cytosol | 2.3.1.86 | WP_070072538.1 or (WP_038086394.1 and WP_070072538.1) | -
Fatty acid biosynthesis (n-C12:0) | Acetoacetyl-ACP + 14 H+ + 4 Malonyl-[acyl-carrier protein] + 10 NADPH -> 4 Acyl carrier protein + 4 CO2 + Dodecanoyl-ACP (n-C12:0ACP) + 5 H2O + 10 NADP+ | cytosol | - | (WP_070071784.1 and WP_070071785.1 and WP_070072539.1 and WP_070072898.1) or (WP_070071784.1 and WP_070072539.1 and WP_070072540.1 and WP_070072898.1) or (WP_070071785.1 and WP_070072539.1 and WP_070072898.1 and WP_083250687.1) or (WP_070072539.1 and WP_070072540.1 and WP_070072898.1 and WP_083250687.1) | -
Acetyl-CoA ACP transacylase | Acyl carrier protein + Acetyl-CoA <-> Acetyl-ACP + CoA | cytosol | 2.3.1.86 | WP_070071443.1 or WP_070071785.1 or WP_070072540.1 or WP_070072639.1 or (WP_038086394.1 and WP_070072639.1) | -
Beta-ketoacyl-ACP synthase | Acetyl-ACP + H+ + Malonyl-[acyl-carrier protein] -> Acyl carrier protein + Acetoacetyl-ACP + CO2 | cytosol | 2.3.1.86 | WP_070071443.1 or WP_070071785.1 or WP_070072540.1 | -
Fatty acid biosynthesis (n-C14:0) | Acetoacetyl-ACP + 17 H+ + 5 Malonyl-[acyl-carrier protein] + 12 NADPH -> 5 Acyl carrier protein + 5 CO2 + 6 H2O + Myristoyl-ACP (n-C14:0ACP) + 12 NADP+ | cytosol | - | (WP_070071784.1 and WP_070071785.1 and WP_070072539.1 and WP_070072898.1) or (WP_070071784.1 and WP_070072539.1 and WP_070072540.1 and WP_070072898.1) or (WP_070071785.1 and WP_070072539.1 and WP_070072898.1 and WP_083250687.1) or (WP_070072539.1 and WP_070072540.1 and WP_070072898.1 and WP_083250687.1) | -
Fatty acid biosynthesis (n-C14:1) | Acetoacetyl-ACP + 16 H+ + 5 Malonyl-[acyl-carrier protein] + 11 NADPH -> 5 Acyl carrier protein + 5 CO2 + 6 H2O + 11 NADP+ + Cis-tetradec-7-enoyl-[acyl-carrier protein] (n-C14:1) | cytosol | - | WP_070071784.1 and WP_070071785.1 and WP_070072539.1 and WP_070072898.1 and WP_083250687.1 | -
Fatty acid biosynthesis (n-C16:0) | Acetoacetyl-ACP + 20 H+ + 6 Malonyl-[acyl-carrier protein] + 14 NADPH -> 6 Acyl carrier protein + 6 CO2 + 7 H2O + 14 NADP+ + Palmitoyl-ACP (n-C16:0ACP) | cytosol | - | (WP_070071784.1 and WP_070071785.1 and WP_070072539.1 and WP_070072898.1) or (WP_070071784.1 and WP_070072539.1 and WP_070072540.1 and WP_070072898.1) or (WP_070071785.1 and WP_070072539.1 and WP_070072898.1 and WP_083250687.1) or (WP_070072539.1 and WP_070072540.1 and WP_070072898.1 and WP_083250687.1) | -
Fatty acid biosynthesis (n-C16:1) | Acetoacetyl-ACP + 19 H+ + 6 Malonyl-[acyl-carrier protein] + 13 NADPH -> 6 Acyl carrier protein + 6 CO2 + 7 H2O + Cis-hexadec-9-enoyl-[acyl-carrier protein] (n-C16:1) + 13 NADP+ | cytosol | - | WP_070071784.1 and WP_070071785.1 and WP_070072539.1 and WP_070072898.1 and WP_083250687.1 | -
Fatty acid biosynthesis (n-C18:1) | Acetoacetyl-ACP + 22 H+ + 7 Malonyl-[acyl-carrier protein] + 15 NADPH -> 7 Acyl carrier protein + 7 CO2 + 8 H2O + 15 NADP+ + Cis-octadec-11-enoyl-[acyl-carrier protein] (n-C18:1) | cytosol | - | WP_070071784.1 and WP_070071785.1 and WP_070072539.1 and WP_070072540.1 and WP_070072898.1 and WP_083250687.1 | -
3-hydroxy-myristoyl-ACP synthesis | Dodecanoyl-ACP (n-C12:0ACP) + 2 H+ + Malonyl-[acyl-carrier protein] + NADPH -> (R)-3-Hydroxytetradecanoyl-[acyl-carrier protein] + Acyl carrier protein + CO2 + NADP+ | cytosol | - | (WP_070071785.1 and WP_070072539.1) or (WP_070072539.1 and WP_070072540.1) | -
Beta-ketoacyl-ACP synthase (2) | Acetyl-CoA + H+ + Malonyl-[acyl-carrier protein] -> Acetoacetyl-ACP + CO2 + CoA | cytosol | 2.3.1.180 | WP_070071443.1 or WP_070072540.1 or WP_070072639.1 | -
Malonyl-ACP decarboxylase | H+ + Malonyl-[acyl-carrier protein] -> Acetyl-ACP + CO2 | cytosol | 4.1.1.87 | WP_070071443.1 or WP_070071785.1 or WP_070072540.1 | -
Acyl-CoA dehydrogenase (butanoyl-CoA) | Butanoyl-CoA + FAD <-> Crotonoyl-CoA + FADH2 | cytosol | 1.3.99.3 | WP_083251025.1 | -
3-hydroxyacyl-CoA dehydratase (3-hydroxybutanoyl-CoA) | (S)-3-Hydroxybutanoyl-CoA <-> Crotonoyl-CoA + H2O | cytosol | 4.2.1.55 | - | -
Acyl-CoA dehydrogenase (hexanoyl-CoA) | FAD + Hexanoyl-CoA (n-C6:0CoA) <-> FADH2 + Trans-Hex-2-enoyl-CoA | cytosol | 1.3.99.3 | WP_083251025.1 | -
3-hydroxyacyl-CoA dehydratase (3-hydroxyhexanoyl-CoA) | (S)-3-Hydroxyhexanoyl-CoA <-> H2O + Trans-Hex-2-enoyl-CoA | cytosol | 4.2.1.74 | - | -
Acyl-CoA dehydrogenase (octanoyl-CoA) | FAD + Octanoyl-CoA (n-C8:0CoA) <-> FADH2 + Trans-Oct-2-enoyl-CoA | cytosol | 1.3.99.3 | WP_083251025.1 | -
3-hydroxyacyl-CoA dehydratase (3-hydroxyoctanoyl-CoA) | (S)-3-Hydroxyoctanoyl-CoA <-> H2O + Trans-Oct-2-enoyl-CoA | cytosol | 4.2.1.74 | - | -
Acyl-CoA dehydrogenase (decanoyl-CoA) | Decanoyl-CoA (n-C10:0CoA) + FAD <-> Trans-Dec-2-enoyl-CoA + FADH2 | cytosol | 1.3.99.3 | WP_083251025.1 | -
Acyl-CoA dehydrogenase (dodecanoyl-CoA) | Dodecanoyl-CoA (n-C12:0CoA) + FAD -> Trans-Dodec-2-enoyl-CoA + FADH2 | cytosol | 1.3.99.3 | WP_083251025.1 | -
3-hydroxyacyl-CoA dehydratase (3-hydroxydodecanoyl-CoA) | (S)-3-Hydroxydodecanoyl-CoA <-> Trans-Dodec-2-enoyl-CoA + H2O | cytosol | 4.2.1.74 | - | -
Acyl-CoA dehydrogenase (tetradecanoyl-CoA) | FAD + Tetradecanoyl-CoA (n-C14:0CoA) <-> FADH2 + Trans-Tetradec-2-enoyl-CoA | cytosol | 1.3.99.3 | WP_083251025.1 | -
3-cis-2-trans-enoyl-CoA isomerase | Tetradecenoyl-CoA (n-C14:1CoA) <-> Trans-Tetradec-2-enoyl-CoA | cytosol | 5.3.3.8 | WP_070072181.1 | -
Acyl-CoA dehydrogenase (hexadecanoyl-CoA) | FAD + Palmitoyl-CoA (n-C16:0CoA) <-> FADH2 + Trans-Hexadec-2-enoyl-CoA | cytosol | 1.3.99.3 | WP_083251025.1 | -
3-cis-2-trans-enoyl-CoA isomerase | Hexadecenoyl-CoA (n-C16:1CoA) <-> Trans-Hexadec-2-enoyl-CoA | cytosol | 5.3.3.8 | WP_070072181.1 | -
Acyl-CoA dehydrogenase (octadecanoyl-CoA) | FAD + Stearoyl-CoA (n-C18:0CoA) <-> FADH2 + Trans-Octadec-2-enoyl-CoA | cytosol | - | WP_083251025.1 | -
3-cis-2-trans-enoyl-CoA isomerase | Octadecenoyl-CoA (n-C18:1CoA) <-> Trans-Octadec-2-enoyl-CoA | cytosol | 5.3.3.8 | WP_070072181.1 | -
3-hydroxyacyl-CoA dehydrogenase (acetoacetyl-CoA) | (S)-3-Hydroxybutanoyl-CoA + NAD+ -> Acetoacetyl-CoA + H+ + NADH | cytosol | 1.1.1.35 | WP_070072181.1 | -
3-hydroxyacyl-CoA dehydrogenase (3-oxohexanoyl-CoA) | (S)-3-Hydroxyhexanoyl-CoA + NAD+ -> 3-Oxohexanoyl-CoA + H+ + NADH | cytosol | 1.1.1.35 | WP_070072181.1 | -
3-hydroxyacyl-CoA dehydrogenase (3-oxooctanoyl-CoA) | (S)-3-Hydroxyoctanoyl-CoA + NAD+ -> 3-Oxooctanoyl-CoA + H+ + NADH | cytosol | 1.1.1.35 | WP_070072181.1 | -
3-hydroxyacyl-CoA dehydrogenase (3-oxododecanoyl-CoA) | (S)-3-Hydroxydodecanoyl-CoA + NAD+ -> 3-Oxododecanoyl-CoA + H+ + NADH | cytosol | 1.1.1.35 | WP_070072181.1 | -
CDP-Diacylglycerol pyrophostatase (Ecoli) | H2O + 0.02 CDPdiacylglycerol (E coli) -> CMP + 2 H+ + 0.02 Phosphatidate (E.coli) | cytosol | - | - | -
CDP-Diacylglycerol synthetase (Ecoli) | CTP + H+ + 0.02 Phosphatidate (E.coli) <-> Diphosphate + 0.02 CDPdiacylglycerol (E coli) | cytosol | - | WP_070072311.1 | -
3-hydroxyacyl-CoA dehydrogenase (3-oxodecanoyl-CoA) | 3-Oxodecanoyl-CoA + H+ + NADH <-> (S)-3-Hydroxydecanoyl-CoA + NAD+ | cytosol | 1.1.1.35 | - | -
3-hydroxyacyl-CoA dehydrogenase (3-oxodecanoyl-CoA) | (S)-3-Hydroxydecanoyl-CoA + NAD+ -> 3-Oxodecanoyl-CoA + H+ + NADH | cytosol | 1.1.1.35 | WP_070072181.1 | -
3-hydroxyacyl-CoA dehydrogenase (3-oxotetradecanoyl-CoA) | 3-Oxotetradecanoyl-CoA + H+ + NADH <-> (S)-3-Hydroxytetradecanoyl-CoA + NAD+ | cytosol | 1.1.1.35 | - | -
3-hydroxyacyl-CoA dehydrogenase (3-oxotetradecanoyl-CoA) | (S)-3-Hydroxytetradecanoyl-CoA + NAD+ -> 3-Oxotetradecanoyl-CoA + H+ + NADH | cytosol | 1.1.1.35 | WP_070072181.1 | -
3-hydroxyacyl-CoA dehydrogenase (3-oxohexadecanoyl-CoA) | 3-Oxohexadecanoyl-CoA + H+ + NADH <-> (S)-3-Hydroxyhexadecanoyl-CoA + NAD+ | cytosol | 1.1.1.35 | - | -
3-hydroxyacyl-CoA dehydrogenase (3-oxohexadecanoyl-CoA) | (S)-3-Hydroxyhexadecanoyl-CoA + NAD+ -> 3-Oxohexadecanoyl-CoA + H+ + NADH | cytosol | 1.1.1.35 | WP_070072181.1 | -
3-hydroxyacyl-CoA dehydrogenase (3-oxooctadecanoyl-CoA), peroxisomal | 3-Oxooctadecanoyl-CoA + H+ + NADH <-> (S)-3-Hydroxyoctadecanoyl-CoA + NAD+ | cytosol | 1.1.1.35 | - | -
3-hydroxyacyl-CoA dehydrogenase (3-oxooctadecanoyl-CoA) | (S)-3-Hydroxyoctadecanoyl-CoA + NAD+ -> 3-Oxooctadecanoyl-CoA + H+ + NADH | cytosol | 1.1.1.35 | WP_070072181.1 | -